Betaine biosynthesis via choline pathway in Friedmanniomyces simplex

Class: Amine and polyamine biosynthesis. Proteins placed by automatic annotation (unreviewed entries).

Sub-pathway: betaine aldehyde from choline (monooxygenase route)
Step 1 of 1: choline monooxygenase (EC 1.14.15.7). Genes: B0A55_11984 (A0A4U0W1M2), B0A55_05484 (A0A4U0XAM0), B0A55_06048 (A0A4V5NFY2)
  choline + 2 reduced [2Fe-2S]-[ferredoxin] + O2 + 2 H(+) = betaine aldehyde hydrate + 2 oxidized [2Fe-2S]-[ferredoxin] + H2O [RHEA:17769]
